# Nucleotide excision repair - Sphaerochaeta pleomorpha
KEGG pathway sgp03420
Organism: Sphaerochaeta pleomorpha (Prokaryotes > Bacteria > Spirochaetota > Sphaerochaeta)
The steps and any description are KEGG's general ones. This genome's genes are matched to them by orthology.
Class: Genetic Information Processing > Replication and repair

Nucleotide excision repair (NER) is a mechanism to recognize and repair bulky DNA damage caused by compounds, environmental carcinogens, and exposure to UV-light. In humans hereditary defects in the NER pathway are linked to at least three diseases: xeroderma pigmentosum (XP), Cockayne syndrome (CS), and trichothiodystrophy (TTD). The repair of damaged DNA involves at least 30 polypeptides within two different sub-pathways of NER known as transcription-coupled repair (TCR-NER) and global genome repair (GGR-NER). TCR refers to the expedited repair of lesions located in the actively transcribed strand of genes by RNA polymerase II (RNAP II). In GGR-NER the first step of damage recognition involves XPC-hHR23B complex together with XPE complex (in prokaryotes, uvrAB complex). The following steps of GGR-NER and TCR-NER are similar.

## Genes
  SpiGrapes_0628: transcription-repair coupling factor Mfd [K03723; EC 5.6.2.4]
  SpiGrapes_0352: excinuclease ABC, A subunit [K03701]
  SpiGrapes_3048: excinuclease ABC, B subunit [K03702]
  SpiGrapes_1235: excinuclease ABC, C subunit [K03703]
  SpiGrapes_0693: DNA/RNA helicase, superfamily I [K03657; EC 5.6.2.4]
  SpiGrapes_2615: DNA/RNA helicase, superfamily I [K03657; EC 5.6.2.4]
  SpiGrapes_1193: DNA polymerase I [K02335; EC 2.7.7.7]
  SpiGrapes_2070: DNA ligase, NAD-dependent [K01972; EC 6.5.1.2]
  SpiGrapes_0638: DNA/RNA helicase, superfamily II [K10843; EC 5.6.2.4]
